MapMan bin: Chromatin organisation > post-translational histone modification > histone deacetylation > HD1 histone deacetylase family > class-III histone deacetylase
Species: Tarenaya hassleriana
Database: MapMan bin assignment (PLAZA 5.0)
Identifier: 12.3.2.1.3
Parent bin: Chromatin organisation > post-translational histone modification > histone deacetylation > HD1 histone deacetylase family

Genes assigned to this bin (1):
- THA.LOC104811245
